A KEGG organism pathway
Organism: Lancefieldella parvula (Prokaryotes > Bacteria > Actinomycetota > Lancefieldella)
The steps and any description are KEGG's general ones. This genome's genes are matched to them by orthology.

Reactions
L-Alanine <=> D-Alanine (R00401, EC 5.1.1.1). Catalysed by alanine racemase: Apar_1245.
D-Alanine => D-Alanyl-D-alanine. ATP + 2 D-Alanine <=> ADP + Orthophosphate + D-Alanyl-D-alanine (R01150, EC 6.3.2.4). Catalysed by D-alanine-D-alanine ligase: Apar_1360, Apar_0319.
D-Glutamate => UDP-N-acetylmuramoyl-L-alanyl-D-glutamate. ATP + UDP-N-acetylmuramoyl-L-alanine + D-Glutamate <=> ADP + Orthophosphate + UDP-N-acetylmuramoyl-L-alanyl-D-glutamate (R02783, EC 6.3.2.9). Catalysed by UDP-N-acetylmuramoylalanine--D-glutamate ligase: Apar_0483.
L-Glutamate <=> D-Glutamate (R00260, EC 5.1.1.3). Catalysed by glutamate racemase: Apar_1073.
meso-2,6-Diaminoheptanedioate => L-Lysine. meso-2,6-Diaminoheptanedioate <=> L-Lysine + CO2 (R00451, EC 4.1.1.20). Catalysed by diaminopimelate decarboxylase: Apar_0514.

This pathway is D-Amino acid metabolism - Lancefieldella parvula.
KEGG pathway apv00470
Class: Metabolism > Metabolism of other amino acids
